Organism: Arabidopsis thaliana
Source: PlantRegMap

Targets with a motif in open or footprinted chromatin (194):
ABC4, ABCA3, ABCG28, ANAC087, APK2A, APX3, ASN3, AT1G01180, AT1G01453, AT1G01630, AT1G03440, AT1G05700, AT1G11572, AT1G13195, AT1G15680, AT1G19690, AT1G22660, AT1G23830, AT1G23840, AT1G26410, AT1G30757, AT1G32470, AT1G35330, AT1G49900, AT1G51840,
AT1G52330, AT1G52430, AT1G52450, AT1G55210, AT1G59950, AT1G61880, AT1G62190, AT1G62820, AT1G65120, AT1G65150, AT1G65160, AT1G69630, AT1G70250, AT1G71280, AT1G71290, AT1G71370, AT1G73340, AT1G75870, AT1G77730, AT2G18193, AT2G19700, AT2G22360, AT2G22650, AT2G22660, AT2G24370,
AT2G32070, AT2G32380, AT2G32600, AT2G34380, AT2G36540, AT2G37150, AT2G37160, AT2G38790, AT2G40450, AT2G41730, AT2G43960, AT2G45590, AT2G45720, AT2G46995, AT3G01190, AT3G01430, AT3G02590, AT3G03060, AT3G03790, AT3G05350, AT3G10320, AT3G10680, AT3G15040, AT3G16510, AT3G19508,
AT3G21781, AT3G21790, AT3G22440, AT3G24570, AT3G24580, AT3G26720, AT3G45730, AT3G46890, AT3G51360, AT3G51670, AT3G52350, AT3G53490, AT3G53980, AT3G56360, AT3G57460, AT3G57640, AT3G57680, AT3G58210, AT3G60560, AT3G63290, AT4G00467, AT4G08730, AT4G08740, AT4G11970, AT4G17700,
AT4G27290, AT4G28330, AT4G28460, AT4G33970, AT4G34360, AT4G38552, AT4G38560, AT5G02385, AT5G06970, AT5G09770, AT5G10650, AT5G13140, AT5G14110, AT5G16360, AT5G20310, AT5G25840, AT5G38610, AT5G40040, AT5G40690, AT5G42410, AT5G43450, AT5G44345, AT5G49350, AT5G51260, AT5G52490,
AT5G53440, AT5G53960, AT5G54450, AT5G55980, AT5G60750, AT5G64110, AT5G64230, AT5G65030, BAG2, BON2, C2, CEN2, CLE10, CLE9, COX17, CRF5, CRK36, CSLB01, CXIP1, CYP710A1, CYP718, CYP76C2, CYP86C2, CYP86C3, CYP88A3,
DAZ2, DBR1, EBS3, EP1, ERO1, GAD5, GPX2, GRF8, HO4, ICK1, LCR54, LGT8, MIR156h, MYB31, NAC010, NAC062, NAP7, OFP17, ORA47, ORG1, PAF1, PAP1, PHB5, PLL5, PTAC16,
RHL41, RLP36, SCP2, SK42, SKIP5, SPPL2, SPPL5, TFIIB, TH1, Toc90, TTL4, U2.2, UMAMIT20, WIH3, WR3, WRKY75, YUC8, ZAT11, ZR3

Regulon: NAC080 targets
Transcription factor gene: AT5G07680
